Pathway: beta-Alanine metabolism - Baekduia soli
KEGG pathway bsol00410
Organism: Baekduia soli (Prokaryotes > Bacteria > Actinomycetota > Baekduia)
The steps and any description are KEGG's general ones. This genome's genes are matched to them by orthology.
Class: Metabolism > Metabolism of other amino acids

## Reactions
Propenoyl-CoA <=> 3-Hydroxypropionyl-CoA. 3-Hydroxypropionyl-CoA <=> Propenoyl-CoA + H2O (R03045, EC 4.2.1.17). Catalysed by enoyl-CoA hydratase: FSW04_00050; 3-hydroxyacyl-CoA dehydrogenase / enoyl-CoA hydratase / 3-hydroxybutyryl-CoA epimerase: FSW04_01705.
3-Oxopropanoate => Acetyl-CoA. 3-Oxopropanoate + CoA + NAD+ <=> Acetyl-CoA + CO2 + NADH + H+ (R00705, EC 1.2.1.18, 1.2.1.27). Catalysed by malonate-semialdehyde dehydrogenase (acetylating) / methylmalonate-semialdehyde dehydrogenase: FSW04_19045.
3-Oxopropanoate => Acetyl-CoA. 3-Oxopropanoate + CoA + NADP+ <=> Acetyl-CoA + CO2 + NADPH + H+ (R00706, EC 1.2.1.18). Catalysed by malonate-semialdehyde dehydrogenase (acetylating) / methylmalonate-semialdehyde dehydrogenase: FSW04_19045.
beta-Alanine => Pantothenate. ATP + (R)-Pantoate + beta-Alanine <=> AMP + Diphosphate + Pantothenate (R02473, EC 6.3.2.1). Catalysed by pantoate--beta-alanine ligase: FSW04_19760.
L-Aspartate => beta-Alanine. L-Aspartate <=> beta-Alanine + CO2 (R00489, EC 4.1.1.15). Catalysed by glutamate decarboxylase: FSW04_08650.
5,6-Dihydrouracil <=> 3-Ureidopropionate. 5,6-Dihydrouracil + H2O <=> 3-Ureidopropionate (R02269, EC 3.5.2.2). Catalysed by dihydropyrimidinase: FSW04_22055, hydA (FSW04_06900), FSW04_08190, FSW04_08230, FSW04_12765.
3-Ureidopropionate <=> beta-Alanine. 3-Ureidopropionate + H2O <=> beta-Alanine + CO2 + Ammonia (R00905, EC 3.5.1.6). Catalysed by beta-ureidopropionase / N-carbamoyl-L-amino-acid hydrolase: FSW04_06905.
3-Aminopropanal => beta-Alanine. 3-Aminopropanal + NAD+ + H2O <=> beta-Alanine + NADH + H+ (R00904, EC 1.2.1.3). Catalysed by aldehyde dehydrogenase (NAD+): FSW04_20445, FSW04_07100.
4-Aminobutyraldehyde => 4-Aminobutanoate. 4-Aminobutyraldehyde + NAD+ + H2O <=> 4-Aminobutanoate + NADH + H+ (R02549, EC 1.2.1.3). Catalysed by aldehyde dehydrogenase (NAD+): FSW04_20445, FSW04_07100.
